# Streptomycin biosynthesis - Sphaerospermopsis torques-reginae
KEGG pathway stoq00521
Organism: Sphaerospermopsis torques-reginae (Prokaryotes > Bacteria > Cyanobacteriota > Sphaerospermopsis)
The steps and any description are KEGG's general ones. This genome's genes are matched to them by orthology.
Only part of this genome's gene assignments is listed here.
Class: Metabolism > Biosynthesis of other secondary metabolites

[dTDP-L-Rha biosynthesis, Glc-1P => dTDP-L-Rha (module M00793, complete in this genome)]
Step 1: D-Glucose 1-phosphate => dTDP-glucose. dTTP + D-Glucose 1-phosphate <=> Diphosphate + dTDP-glucose (R02328, EC 2.7.7.24). Catalysed by glucose-1-phosphate thymidylyltransferase: rfbA (K2F26_07960).
Step 2: dTDP-glucose => dTDP-4-oxo-6-deoxy-D-glucose. dTDP-glucose <=> dTDP-4-oxo-6-deoxy-D-glucose + H2O (R06513, EC 4.2.1.46). Catalysed by dTDP-glucose 4,6-dehydratase: rfbB (K2F26_07955).
Step 3: dTDP-4-oxo-6-deoxy-D-glucose <=> dTDP-4-dehydro-beta-L-rhamnose (R06514, EC 5.1.3.13). Catalysed by dTDP-4-dehydrorhamnose 3,5-epimerase: rfbC (K2F26_07965), rfbC (K2F26_10770).
Step 4: dTDP-4-dehydro-beta-L-rhamnose => dTDP-L-rhamnose. dTDP-L-rhamnose + NADP+ <=> dTDP-4-dehydro-beta-L-rhamnose + NADPH + H+ (R02777, EC 1.1.1.133). Catalysed by dTDP-4-dehydrorhamnose reductase: K2F26_02065, rfbD (K2F26_07970).

[Further reactions]
  1D-myo-Inositol 3-phosphate => myo-Inositol. 1D-myo-Inositol 3-phosphate + H2O <=> myo-Inositol + Orthophosphate (R01187, EC 3.1.3.25). Catalysed by myo-inositol-1(or 4)-monophosphatase: K2F26_14380, K2F26_18105.
  D-Glucose => D-Glucose 6-phosphate. ATP + D-Glucose <=> ADP + D-Glucose 6-phosphate (R00299, EC 2.7.1.2). Catalysed by glucokinase: K2F26_19905; glucokinase: K2F26_17805, K2F26_24145.

[Modules complete in this genome]
  dTDP-L-Rha biosynthesis, Glc-1P => dTDP-L-Rha (M00793)
